Organism: Bifidobacterium primatium. Proteins placed by automatic annotation (unreviewed entries).

Member: glycerol-3-phosphate dehydrogenase [NAD(P)(+)] (EC 1.1.1.94); glycerol-3-phosphate dehydrogenase (NAD(+)) (EC 1.1.1.8). Genes: gpsA (CS006_09560, A0A2M9H6E2)
  sn-glycerol 3-phosphate + NAD(+) = dihydroxyacetone phosphate + NADH + H(+) [RHEA:11092]
  sn-glycerol 3-phosphate + NADP(+) = dihydroxyacetone phosphate + NADPH + H(+) [RHEA:11096]

Pathway: glycerophospholipid metabolism (membrane lipid metabolism) in Bifidobacterium primatium.
